EMBL GEMs Hydrogenibacillus schlegelii MA 48, a genome-scale metabolic model of Hydrogenibacillus schlegelii MA 48: subsystems with one or two reactions
The model file names no subsystems; reactions are grouped by the subsystem or pathway that their identifiers have in BiGG, VMH, KEGG or MetaCyc, so a group may be only a fragment of its pathway.

Aromatic Acid Breakdown
- H+ [periplasm] + 3 Hydroxyphenylacetic acid [periplasm] => H+ [cytosol] + 3 Hydroxyphenylacetic acid [cytosol]. HPA permease, encoded by WP_066201937.1 or WP_082718491.1.
- H+ + NADH + O2 + 3 Hydroxyphenylacetic acid => H2O + NAD+ + 3-4-Dihydroxyphenylacetate in the cytosol. HPA monooxygenase (EC 1.14.14.9), encoded by WP_066198590.1 and WP_066201845.1.

Benzoate degradation
- CoA + 3-Oxoadipyl-CoA => Acetyl-CoA + Succinyl-CoA in the cytosol. 3-oxoadipyl-CoA thiolase (EC 2.3.1.174), encoded by WP_066197254.1 or WP_066198256.1.

Carbohydrate Metabolism
- (S)-2-Acetolactate + H+ => CO2 + R Acetoin in the cytosol. Acetolactate decarboxylase (EC 4.1.1.5), no gene assigned.

Propanoate metabolism
- ATP + CoA + Propionate (n-C3:0) => AMP + Propanoyl-CoA + Diphosphate in the cytosol. Acetyl-CoA synthase (propionate) (EC 6.2.1.17), encoded by WP_066197655.1 or WP_066197886.1.
- ATP + Bicarbonate + Propanoyl-CoA => ADP + H+ + (S)-Methylmalonyl-CoA + Phosphate in the cytosol. Propionyl-CoA carboxylase (EC 6.4.1.3), encoded by WP_066197281.1.

Alternate Carbon, Butanediol Metabolism
- CoA + NAD+ + R Acetoin => Acetaldehyde + Acetyl-CoA + H+ + NADH in the cytosol. Acetoin dehydrogenase, encoded by WP_066201802.1 and WP_082718307.1 and WP_082718308.1.

Pyruvate Met
- Acetyl phosphate + H2O => Acetate + H+ + Phosphate in the cytosol. Acylphosphatase (2) (EC 3.6.1.7), encoded by WP_066202082.1.

Nucleotides
- DAMP + DATP <=> 2 DADP in the cytosol. Adenylate kinase (d form), encoded by WP_066200681.1.
- ATP + H+ + Sulfate => Adenosine 5'-phosphosulfate + Diphosphate in the cytosol. Sulfate adenylyltransferase (EC 2.7.7.4), encoded by WP_066200525.1.

Coenzymes and prosthetic groups
- 5-amino-1-(5-phospho-D-ribosyl)imidazole + H2O => 4-Amino-5-hydroxymethyl-2-methylpyrimidine + Glycolaldehyde + 0.5 O2 + Phosphate in the cytosol. 4 amino 5 hydroxymethyl 2 methylpyrimidine synthetase, encoded by WP_066202504.1.
- Dethiobiotin + 2 Sulfur => Biotin + H+ + Hydrogen sulfide in the cytosol. Biotin synthase (EC 2.8.1.6), encoded by WP_082718421.1.

Purine metabolism (De novo)
- 5-amino-1-(5-phospho-D-ribosyl)imidazole + ATP + CO2 + H2O => 5-amino-1-(5-phospho-D-ribosyl)imidazole-4-carboxylate + ADP + 2 H+ + Phosphate in the cytosol. Phosphoribosylaminoimidazole carboxylase  ATP dependent, encoded by WP_066203348.1 and WP_082718264.1.

Stickland Reaction
- 2-Oxoglutarate + D-Alanine <=> D-Glutamate + Pyruvate in the cytosol. D-alanine transaminase (EC 2.6.1.21), encoded by WP_066198115.1.

Glycerolipid metabolism
- D-Glyceraldehyde + H+ + NADPH => Glycerol + NADP+ in the cytosol. Alcohol dehydrogenase  glycerol  NADP (EC 1.1.1.72), encoded by WP_066200195.1.
- D-Glyceraldehyde + H2O + NAD+ => (R)-Glycerate + 2 H+ + NADH in the cytosol. D-Glyceraldehyde dehydrogenase (EC 1.2.1.3), encoded by WP_066198283.1.

Redox Metabolism
- Formaldehyde + H2O + NAD+ => Formate + 2 H+ + NADH in the cytosol. Aldehyde dehydrogenase  formaldehyde  NAD (EC 1.2.1.46), encoded by WP_066198283.1.

Tryptophan metabolism
- H2O + NAD+ + Indole 3 acetaldehyde => 2 H+ + NADH + Indole 3 acetate in the cytosol. Aldehyde dehydrogenase (indole-3-acetaldehyde, NAD) (EC 1.2.1.3), no gene assigned.

beta-Alanine metabolism
- Beta-Alanine + Pyruvate <=> L-Alanine + Malonate semialdehyde in the cytosol. B alanine pyruvate aminotransferase (EC 2.6.1.18), no gene assigned.

Sulfur metabolism
- Adenosine 5'-phosphosulfate + Reduced thioredoxin => AMP + 2 H+ + Sulfite + Oxidized thioredoxin in the cytosol. Adenosine 5'-phosphosulfate reductase; (EC 1.8.4.10), encoded by WP_066200552.1.

Glycine, serine and threonine metabolism
- Betaine aldehyde + H2O + NAD+ => Glycine betaine + 2 H+ + NADH in the cytosol. Betaine-aldehyde dehydrogenase (EC 1.2.1.8), encoded by WP_066198283.1.
- Glycine + H+ + Lipoylprotein => CO2 + S Aminomethyldihydrolipoylprotein in the cytosol. Glycine-cleavage complex (EC 1.4.4.2), encoded by WP_066202040.1 and WP_082718521.1.

Alternate Carbon and Nitrogen source, Amines and Polyamines Metabolism
- Betaine aldehyde + H2O + NADP+ => Glycine betaine + 2 H+ + NADPH in the cytosol. Betaine-aldehyde dehydrogenase (EC 1.2.1.8), encoded by WP_066198283.1.
- H2O + Choline sulfate => Choline + H+ + Sulfate in the cytosol. CHOLINE-SULFATASE-RXN (EC 3.1.6.6), encoded by WP_066202094.1.

Aromatic Compound degradation
- H2O + NAD+ + Benzaldehyde => 2 H+ + NADH + Benzoate in the cytosol. Benzaldehyde dehydrogenase (EC 1.2.1.29), encoded by WP_066203676.1.
- H2O + NAD+ + 4-Hydroxybenzaldehyde => 4-Hydroxybenzoate + 2 H+ + NADH in the cytosol. VNDH 2 (EC 1.2.1.64), encoded by WP_066203676.1.

Other Amino Acid Metabolism
- Choline + NAD+ => Betaine aldehyde + H+ + NADH in the cytosol. Choline dehydrogenase (EC 1.1.1.1), no gene assigned.

Pyrimidine metabolism
- CTP + H+ + H2O => Ammonium + UTP in the cytosol. DCTP deaminase (EC 3.5.4.13), encoded by WP_082718500.1.
- Cytosine + Alpha-D-Ribose 1-phosphate => Cytidine + Phosphate in the cytosol. Pyrimidine-nucleoside phosphorylase (cytosine) (EC 2.4.2.2), encoded by WP_066203906.1.

Folate biosynthesis
- Dihydroneopterin => Glycolaldehyde + 2 Amino 4 hydroxy 6 hydroxymethyl 7 8 dihydropteridine in the cytosol. Dihydroneopterin aldolase, encoded by WP_066442016.1.
- 4-Aminobenzoate + 2 Amino 4 hydroxy 6 hydroxymethyl 7 8 dihydropteridine => Dihydropteroate + H2O in the cytosol. Dihydropteroate synthase, encoded by WP_066201192.1.

Riboflavin metabolism
- GTP + 3 H2O => Formate + 2 H+ + Diphosphate + 2 5 Diamino 6 hydroxy 4 5 phosphoribosylamino pyrimidine in the cytosol. GTP cyclohydrolase II, encoded by WP_066201440.1.
- H+ + H2O + 2 5 Diamino 6 hydroxy 4 5 phosphoribosylamino pyrimidine => 5-Amino-6-(5'-phosphoribosylamino)uracil + Ammonium in the cytosol. Diaminohydroxyphosphoribosylaminopyrimidine deaminase, encoded by WP_066201436.1.

Fructose and mannose metabolism
- D-Fructose 1-phosphate <=> Dihydroxyacetone phosphate + D-Glyceraldehyde in the cytosol. D Fructose 1 phosphate D glyceraldehyde 3 phosphate lyase (EC 4.1.2.13), encoded by WP_066201489.1.
- GTP + H+ + D-Mannose 1-phosphate => GDP-D-mannose + Diphosphate in the cytosol. Mannose 1 phosphate guanylyltransferase (EC 2.7.7.13), encoded by WP_082718324.1.

Methane metabolism
- Formate + NAD+ => CO2 + NADH in the cytosol. Formate dehydrogenase (EC 1.2.1.2), encoded by (WP_066201395.1 and WP_066202582.1) or (WP_066202582.1 and WP_066441973.1).

Wood Ljungadhl Pathway
- CO2 + H+ + Ferredoxin (reduced form 4:2) => Formate + Ferredoxin (oxidized form 4:2) in the cytosol. Formate Dehydrogenase(Ferredoxin dependent), encoded by WP_082910424.1.

Phosphate and sulfur
- O2 + Taurine + Flavin mononucleotide reduced => FMN + H+ + H2O + Sulfite + Aminoacetaldehyde in the cytosol. FMN dependent monooxygenase  taurine, no gene assigned.
- 4 H+ + 3 NADPH + Sulfite => 3 H2O + Hydrogen sulfide + 3 NADP+ in the cytosol. Sulfite reductase  NADPH2 (EC 1.8.1.2), encoded by WP_082718489.1.

Photosynthesis
- H+ + NADP+ + 2 Reduced ferredoxin <=> NADPH + 2 Oxidized ferredoxin in the cytosol. Ferredoxin---NADP+ reductase (EC 1.18.1.2), no gene assigned.
- H+ + NADPH + 0.5 O2 => H2O + NADP+ in the cytosol. Mehler reaction (EC 1.6.3.2), encoded by WP_066198919.1.

Respiratory chain
- NADP+ + Reduced ferredoxin <=> H+ + NADPH + Oxidized ferredoxin in the cytosol. FRDO (EC 1.18.1.2), no gene assigned.

One carbon pool by folate
- 5,6,7,8-Tetrahydrofolate + S Aminomethyldihydrolipoylprotein => 5,10-Methylenetetrahydrofolate + Ammonium + Dihydrolipolprotein in the cytosol. Glycine cleavage complex (EC 2.1.2.10), encoded by WP_082718513.1 or (WP_066202760.1 and WP_082718513.1).

Calvin cycle/Pentose phosphate pathway
- (R)-S-Lactoylglutathione <=> Reduced glutathione + Methylglyoxal in the cytosol. Glyoxalase I; Ni-dependent (EC 4.4.1.5), no gene assigned.
- ATP + D-Ribulose 5-phosphate => ADP + H+ + D-Ribulose 1,5-bisphosphate in the cytosol. Phosphoribulokinase (EC 2.7.1.19), encoded by WP_066200147.1.

Glutathione metabolism
- 2 Reduced glutathione + Hydrogen peroxide => Oxidized glutathione + 2 H2O in the cytosol. Glutathione peridoxase (EC 1.11.1.9), encoded by WP_066202218.1.

Butanoate metabolism
- CO2 + H2O <=> H+ + Bicarbonate in the cytosol. HCO3 equilibration reaction (EC 4.2.1.1), encoded by WP_082718331.1 (can also be spontaneous).

Tyrosine metabolism
- 2-Hydroxyhepta-2-4-dienedioate <=> 2-Oxohept-3-ene-1,7-dioate in the cytosol. 2-hydroxyhepta-2,4-diene-1,7-dioate isomerase, encoded by WP_066203688.1 or WP_082718130.1.
- H2O + 2-Oxohept-3-ene-1,7-dioate => 2,4-Dihydroxyhept-2-enedioate in the cytosol. 2-oxo-hept-3-ene-1,7-dioate hydratase (EC 4.2.1.-), encoded by WP_066201859.1.

Terpenoid backbone biosynthesis
- Hydroxymethylglutaryl CoA => Acetoacetate + Acetyl-CoA in the cytosol. Hydroxymethylglutaryl-CoA lyase (EC 4.1.3.4), encoded by WP_066197292.1.

Putative Transporters
- 3-(3-hydroxy-phenyl)propionate [extracellular space] + H+ [extracellular space] <=> 3-(3-hydroxy-phenyl)propionate [cytosol] + H+ [cytosol]. 3-(3-hydroxyphenyl)propionate transport via proton symport, reversible, encoded by WP_066201910.1.

Anaplerotic Reactions
- Isocitrate => Glyoxylate + Succinate in the cytosol. Isocitrate lyase (EC 4.1.3.1), encoded by WP_066202100.1.
- H2O + Diphosphate => H+ + 2 Phosphate in the cytosol. Inorganic diphosphatase (EC 3.6.1.1), encoded by WP_066198207.1.

Fatty acid elongation
- Acetyl-CoA + 20 H+ + 7 Malonyl-CoA + 14 NADPH => 7 CO2 + 8 CoA + 6 H2O + Hexadecanoate (n-C16:0) + 14 NADP+ in the cytosol. B-ketoacyl synthetase (palmitate, n-C16:0) (EC 2.3.1.85), encoded by WP_066199918.1 and WP_066199932.1.

Starch and sucrose metabolism
- H2O + Maltose => 2 D-Glucose in the cytosol. Alpha glucosidase (EC 3.2.1.20), encoded by WP_082718470.1.
- Maltose + Phosphate => D-Glucose + Beta D Glucose 1 phosphate in the cytosol. Maltose phosphorylase (EC 2.4.1.8), no gene assigned.

1 2 Propanediol Catabolism
- CoA + NAD+ + Propanal <=> H+ + NADH + Propanoyl-CoA in the cytosol. Methylmalonate-semialdehyde dehydrogenase (propanol) (EC 1.2.1.87), encoded by WP_066199472.1.

Inositol Metabolism
- CoA + Malonate semialdehyde + NAD+ => Acetyl-CoA + CO2 + NADH in the cytosol. Methylmalonate-semialdehyde dehydrogenase (malonic semialdehyde) (EC 1.2.1.27), encoded by WP_066199472.1.

Nicotinate and nicotinamide metabolism
- H+ + Nicotinate + 5-Phospho-alpha-D-ribose 1-diphosphate => Nicotinate D-ribonucleotide + Diphosphate in the cytosol. NAPRTase (EC 2.4.2.11), encoded by WP_066198862.1.

Biomass and maintenance functions
- ATP + H2O => ADP + H+ + Phosphate in the cytosol. Nucleoside-triphosphatase (ATP) (EC 3.6.4.9), encoded by WP_066198795.1 or WP_066198902.1 or WP_066201200.1.
- ATP + H2O => ADP + H+ + Phosphate in the cytosol. ATP maintenance requirement (EC 3.6.1.15, 3.6.1.3, 3.6.1.5), spontaneous (no gene).

Nitrite metabolism
- Nitrate + Reduced thioredoxin => H2O + Nitrite + Oxidized thioredoxin in the cytosol. NTRARz, encoded by WP_066201847.1.

Gluconeogenesis
- H+ + Pyruvate + Lipoamide => CO2 + S-Acetyldihydrolipoamide in the cytosol. Pyruvate dehydrogenase (lipoamide) (EC 1.2.4.1), no gene assigned.
- CoA + S-Acetyldihydrolipoamide <=> Acetyl-CoA + Dihydrolipoamide in the cytosol. Pyruvate dehydrogenase (dihydrolipoamide) reversible (EC 2.3.1.12), no gene assigned.

Central Metabolism
- ATP + Phosphate + Pyruvate => AMP + H+ + Phosphoenolpyruvate + Diphosphate in the cytosol. Pyruvate,phosphate dikinase. (EC 2.7.9.1), encoded by WP_066197985.1.
- CO2 + H2O + D-Ribulose 1,5-bisphosphate => 2 3-Phospho-D-glycerate + 2 H+ in the cytosol. Ribulose-bisphosphate carboxylase (EC 4.1.1.39), encoded by WP_066200159.1 and WP_066200320.1.

Carbon fixation
- O2 + D-Ribulose 1,5-bisphosphate => 2-Phosphoglycolate + 3-Phospho-D-glycerate + 2 H+ in the cytosol. Ribulose-bisphosphate carboxylase (EC 4.1.1.39), encoded by WP_066200159.1 and WP_066200320.1.

Alanine, aspartate and glutamate metabolism
- Pyruvate + L-Serine <=> L-Alanine + Hydroxypyruvate in the cytosol. Serine-pyruvate aminotransferase (EC 2.6.1.51), encoded by WP_066202066.1.

Sulfur Cysteine and methionine metabolism
- 8 H+ + Sulfite + 6 Reduced ferredoxin => 3 H2O + Hydrogen sulfide + 6 Oxidized ferredoxin in the cytosol. Ferredoxin-sulfite reductase (EC 1.8.7.1), encoded by WP_082718489.1.

Cofactor and Prosthetic Group Metabolism
- Hydrogen peroxide + Reduced thioredoxin => 2 H2O + Oxidized thioredoxin in the cytosol. Hydrogen peroxide reductase (thioredoxin) (EC 1.11.1.16), encoded by (WP_066197905.1 and WP_066203058.1) or (WP_066203058.1 and WP_082718405.1).

ATP-driven transport
- ATP [cytosol] + H2O [cytosol] + L-Threonine [extracellular space] => ADP [cytosol] + H+ [cytosol] + Phosphate [cytosol] + L-Threonine [cytosol]. L-threonine transport via ABC system, encoded by WP_066199531.1 and WP_066200183.1 and WP_066203206.1 and WP_066203324.1 and WP_082718296.1.

Thiamine metabolism
- H2O + Thiamin => 4-Amino-5-hydroxymethyl-2-methylpyrimidine + 4-Methyl-5-(2-hydroxyethyl)-thiazole + H+ in the cytosol. Thiaminase (EC 3.5.99.2), no gene assigned.

Aminosugar metabolism
- H2O + UDP-N-acetyl-D-glucosamine => N-Acetyl-D-mannosamine + H+ + UDP in the cytosol. UDP-N-acetyl-D-glucosamine 2-epimerase (Hydrolysis) (EC 5.1.3.7), encoded by WP_066201527.1.